Regulon: glysoja_011240 targets
Species: Glycine soja
Database: PlantRegMap
Method: promoter scan with the factor's binding motif, no further support

Genes with the motif in their promoter (1759):
glysoja_000013, glysoja_000021, glysoja_000027, glysoja_000034, glysoja_000074, glysoja_000108, glysoja_000131, glysoja_000179, glysoja_000184, glysoja_000228, glysoja_000255, glysoja_000259, glysoja_000283, glysoja_000288, glysoja_000299, glysoja_000302, glysoja_000313, glysoja_000315, glysoja_000318, glysoja_000370, glysoja_000385, glysoja_000418, glysoja_000478, glysoja_000479, glysoja_000485,
glysoja_000497, glysoja_000520, glysoja_000560, glysoja_000657, glysoja_000705, glysoja_000722, glysoja_000769, glysoja_000776, glysoja_000786, glysoja_000814, glysoja_000836, glysoja_000867, glysoja_000868, glysoja_000877, glysoja_000880, glysoja_000894, glysoja_000939, glysoja_000982, glysoja_001094, glysoja_001105, glysoja_001114, glysoja_001158, glysoja_001179, glysoja_001203, glysoja_001241,
glysoja_001268, glysoja_001362, glysoja_001382, glysoja_001456, glysoja_001482, glysoja_001545, glysoja_001553, glysoja_001593, glysoja_001594, glysoja_001621, glysoja_001622, glysoja_001694, glysoja_001699, glysoja_001716, glysoja_001769, glysoja_001797, glysoja_001844, glysoja_001846, glysoja_001853, glysoja_001877, glysoja_001891, glysoja_001971, glysoja_002022, glysoja_002060, glysoja_002083,
glysoja_002137, glysoja_002175, glysoja_002177, glysoja_002257, glysoja_002281, glysoja_002287, glysoja_002304, glysoja_002309, glysoja_002328, glysoja_002384, glysoja_002462, glysoja_002470, glysoja_002488, glysoja_002508, glysoja_002543, glysoja_002566, glysoja_002615, glysoja_002664, glysoja_002738, glysoja_002745, glysoja_002781, glysoja_002795, glysoja_002808, glysoja_002820, glysoja_002964,
glysoja_002996, glysoja_003028, glysoja_003085, glysoja_003104, glysoja_003128, glysoja_003129, glysoja_003153, glysoja_003169, glysoja_003171, glysoja_003178, glysoja_003180, glysoja_003185, glysoja_003198, glysoja_003200, glysoja_003212, glysoja_003216, glysoja_003240, glysoja_003249, glysoja_003268, glysoja_003318, glysoja_003367, glysoja_003368, glysoja_003371, glysoja_003470, glysoja_003472,
glysoja_003551, glysoja_003556, glysoja_003601, glysoja_003613, glysoja_003632, glysoja_003635, glysoja_003668, glysoja_003680, glysoja_003693, glysoja_003696, glysoja_003780, glysoja_003787, glysoja_003817, glysoja_003837, glysoja_003838, glysoja_003863, glysoja_003865, glysoja_003900, glysoja_003909, glysoja_003943, glysoja_003950, glysoja_003955, glysoja_003967, glysoja_003973, glysoja_004052,
glysoja_004084, glysoja_004093, glysoja_004116, glysoja_004130, glysoja_004173, glysoja_004184, glysoja_004187, glysoja_004198, glysoja_004199, glysoja_004227, glysoja_004243, glysoja_004286, glysoja_004334, glysoja_004346, glysoja_004356, glysoja_004380, glysoja_004381, glysoja_004442, glysoja_004492, glysoja_004536, glysoja_004548, glysoja_004550, glysoja_004566, glysoja_004570, glysoja_004571,
glysoja_004603, glysoja_004701, glysoja_004710, glysoja_004760, glysoja_004763, glysoja_004814, glysoja_004819, glysoja_004831, glysoja_004870, glysoja_004903, glysoja_004904, glysoja_004907, glysoja_004910, glysoja_004927, glysoja_004963, glysoja_004966, glysoja_004975, glysoja_004984, glysoja_004987, glysoja_005035, glysoja_005160, glysoja_005164, glysoja_005166, glysoja_005207, glysoja_005223,
glysoja_005236, glysoja_005280, glysoja_005402, glysoja_005437, glysoja_005446, glysoja_005474, glysoja_005491, glysoja_005493, glysoja_005524, glysoja_005604, glysoja_005641, glysoja_005686, glysoja_005701, glysoja_005738, glysoja_005754, glysoja_005775, glysoja_005777, glysoja_005781, glysoja_005788, glysoja_005820, glysoja_005841, glysoja_005842, glysoja_005845, glysoja_005846, glysoja_005895,
glysoja_005903, glysoja_005909, glysoja_005933, glysoja_005964, glysoja_005995, glysoja_005996, glysoja_006014, glysoja_006042, glysoja_006056, glysoja_006077, glysoja_006080, glysoja_006085, glysoja_006086, glysoja_006090, glysoja_006098, glysoja_006154, glysoja_006160, glysoja_006174, glysoja_006187, glysoja_006192, glysoja_006272, glysoja_006276, glysoja_006341, glysoja_006393, glysoja_006409,
glysoja_006412, glysoja_006415, glysoja_006474, glysoja_006496, glysoja_006515, glysoja_006529, glysoja_006615, glysoja_006638, glysoja_006678, glysoja_006680, glysoja_006697, glysoja_006759, glysoja_006798, glysoja_006799, glysoja_006833, glysoja_006849, glysoja_006850, glysoja_006917, glysoja_006927, glysoja_006928, glysoja_006949, glysoja_007001, glysoja_007013, glysoja_007085, glysoja_007093,
glysoja_007134, glysoja_007149, glysoja_007160, glysoja_007260, glysoja_007321, glysoja_007399, glysoja_007418, glysoja_007483, glysoja_007492, glysoja_007501, glysoja_007508, glysoja_007513, glysoja_007538, glysoja_007595, glysoja_007597, glysoja_007659, glysoja_007668, glysoja_007724, glysoja_007752, glysoja_007777, glysoja_007795, glysoja_007854, glysoja_007880, glysoja_007882, glysoja_007887,
glysoja_007895, glysoja_007912, glysoja_007932, glysoja_007933, glysoja_007952, glysoja_007972, glysoja_007979, glysoja_007980, glysoja_008012, glysoja_008035, glysoja_008064, glysoja_008070, glysoja_008079, glysoja_008129, glysoja_008157, glysoja_008160, glysoja_008178, glysoja_008216, glysoja_008224, glysoja_008296, glysoja_008328, glysoja_008329, glysoja_008357, glysoja_008371, glysoja_008373,
glysoja_008375, glysoja_008459, glysoja_008511, glysoja_008518, glysoja_008580, glysoja_008587, glysoja_008620, glysoja_008624, glysoja_008634, glysoja_008669, glysoja_008716, glysoja_008721, glysoja_008761, glysoja_008782, glysoja_008798, glysoja_008839, glysoja_008848, glysoja_008857, glysoja_008863, glysoja_008873, glysoja_008904, glysoja_008920, glysoja_008925, glysoja_008928, glysoja_008938,
glysoja_008955, glysoja_008968, glysoja_008972, glysoja_008990, glysoja_008995, glysoja_009032, glysoja_009043, glysoja_009079, glysoja_009089, glysoja_009090, glysoja_009105, glysoja_009152, glysoja_009166, glysoja_009222, glysoja_009234, glysoja_009325, glysoja_009375, glysoja_009417, glysoja_009418, glysoja_009481, glysoja_009495, glysoja_009497, glysoja_009546, glysoja_009577, glysoja_009598,
glysoja_009651, glysoja_009672, glysoja_009675, glysoja_009686, glysoja_009710, glysoja_009740, glysoja_009775, glysoja_009812, glysoja_009840, glysoja_009841, glysoja_009863, glysoja_009936, glysoja_010011, glysoja_010033, glysoja_010060, glysoja_010066, glysoja_010105, glysoja_010111, glysoja_010178, glysoja_010218, glysoja_010253, glysoja_010286, glysoja_010296, glysoja_010321, glysoja_010326,
glysoja_010455, glysoja_010475, glysoja_010477, glysoja_010539, glysoja_010550, glysoja_010566, glysoja_010678, glysoja_010682, glysoja_010735, glysoja_010750, glysoja_010754, glysoja_010789, glysoja_010805, glysoja_010815, glysoja_010839, glysoja_010864, glysoja_010884, glysoja_010902, glysoja_010932, glysoja_010940, glysoja_010955, glysoja_010990, glysoja_011122, glysoja_011127, glysoja_011143,
glysoja_011155, glysoja_011208, glysoja_011239, glysoja_011355, glysoja_011370, glysoja_011382, glysoja_011470, glysoja_011503, glysoja_011509, glysoja_011570, glysoja_011574, glysoja_011581, glysoja_011594, glysoja_011642, glysoja_011652, glysoja_011671, glysoja_011738, glysoja_011740, glysoja_011757, glysoja_011758, glysoja_011763, glysoja_011786, glysoja_011814, glysoja_011828, glysoja_011854,
glysoja_011899, glysoja_011906, glysoja_011941, glysoja_011999, glysoja_012017, glysoja_012033, glysoja_012056, glysoja_012124, glysoja_012139, glysoja_012146, glysoja_012148, glysoja_012170, glysoja_012185, glysoja_012264, glysoja_012304, glysoja_012342, glysoja_012343, glysoja_012351, glysoja_012360, glysoja_012389, glysoja_012415, glysoja_012436, glysoja_012481, glysoja_012564, glysoja_012565,
glysoja_012635, glysoja_012664, glysoja_012750, glysoja_012766, glysoja_012822, glysoja_012857, glysoja_012860, glysoja_012881, glysoja_012945, glysoja_012979, glysoja_013004, glysoja_013015, glysoja_013050, glysoja_013087, glysoja_013143, glysoja_013178, glysoja_013251, glysoja_013301, glysoja_013321, glysoja_013360, glysoja_013379, glysoja_013380, glysoja_013381, glysoja_013417, glysoja_013420,
glysoja_013425, glysoja_013459, glysoja_013474, glysoja_013603, glysoja_013669, glysoja_013681, glysoja_013686, glysoja_013700, glysoja_013744, glysoja_013772, glysoja_013800, glysoja_013803, glysoja_013824, glysoja_013833, glysoja_013853, glysoja_013906, glysoja_013925, glysoja_013949, glysoja_013956, glysoja_014059, glysoja_014062, glysoja_014121, glysoja_014146, glysoja_014152, glysoja_014201,
glysoja_014282, glysoja_014328, glysoja_014342, glysoja_014345, glysoja_014387, glysoja_014401, glysoja_014449, glysoja_014526, glysoja_014582, glysoja_014602, glysoja_014604, glysoja_014677, glysoja_014714, glysoja_014720, glysoja_014732, glysoja_014739, glysoja_014785, glysoja_014791, glysoja_014798, glysoja_014825, glysoja_014878, glysoja_014925, glysoja_014974, glysoja_014986, glysoja_014989,
glysoja_015003, glysoja_015009, glysoja_015012, glysoja_015043, glysoja_015092, glysoja_015190, glysoja_015233, glysoja_015250, glysoja_015298, glysoja_015320, glysoja_015339, glysoja_015410, glysoja_015412, glysoja_015421, glysoja_015448, glysoja_015453, glysoja_015482, glysoja_015589, glysoja_015595, glysoja_015633, glysoja_015679, glysoja_015750, glysoja_015793, glysoja_015799, glysoja_015821,
glysoja_015837, glysoja_015857, glysoja_015945, glysoja_015961, glysoja_016036, glysoja_016079, glysoja_016146, glysoja_016200, glysoja_016241, glysoja_016283, glysoja_016288, glysoja_016312, glysoja_016378, glysoja_016400, glysoja_016487, glysoja_016548, glysoja_016580, glysoja_016629, glysoja_016636, glysoja_016645, glysoja_016646, glysoja_016652, glysoja_016655, glysoja_016660, glysoja_016673,
glysoja_016674, glysoja_016677, glysoja_016680, glysoja_016681, glysoja_016689, glysoja_016696, glysoja_016748, glysoja_016753, glysoja_016771, glysoja_016783, glysoja_016789, glysoja_016818, glysoja_016865, glysoja_016900, glysoja_016902, glysoja_016921, glysoja_016933, glysoja_016985, glysoja_017035, glysoja_017038, glysoja_017077, glysoja_017224, glysoja_017270, glysoja_017308, glysoja_017316,
glysoja_017380, glysoja_017391, glysoja_017463, glysoja_017477, glysoja_017486, glysoja_017503, glysoja_017543, glysoja_017563, glysoja_017579, glysoja_017599, glysoja_017621, glysoja_017719, glysoja_017759, glysoja_017826, glysoja_017839, glysoja_017885, glysoja_017888, glysoja_018020, glysoja_018022, glysoja_018030, glysoja_018153, glysoja_018193, glysoja_018227, glysoja_018273, glysoja_018283,
glysoja_018347, glysoja_018349, glysoja_018410, glysoja_018414, glysoja_018422, glysoja_018426, glysoja_018435, glysoja_018444, glysoja_018456, glysoja_018494, glysoja_018504, glysoja_018539, glysoja_018566, glysoja_018770, glysoja_018796, glysoja_018827, glysoja_018844, glysoja_018950, glysoja_018965, glysoja_018984, glysoja_019035, glysoja_019051, glysoja_019108, glysoja_019120, glysoja_019124,
glysoja_019131, glysoja_019159, glysoja_019177, glysoja_019273, glysoja_019348, glysoja_019361, glysoja_019382, glysoja_019406, glysoja_019419, glysoja_019442, glysoja_019453, glysoja_019520, glysoja_019569, glysoja_019572, glysoja_019602, glysoja_019605, glysoja_019606, glysoja_019629, glysoja_019662, glysoja_019713, glysoja_019825, glysoja_019867, glysoja_019910, glysoja_020048, glysoja_020070,
glysoja_020086, glysoja_020130, glysoja_020180, glysoja_020196, glysoja_020201, glysoja_020286, glysoja_020304, glysoja_020351, glysoja_020358, glysoja_020363, glysoja_020370, glysoja_020380, glysoja_020422, glysoja_020493, glysoja_020515, glysoja_020552, glysoja_020585, glysoja_020597, glysoja_020627, glysoja_020641, glysoja_020656, glysoja_020658, glysoja_020698, glysoja_020701, glysoja_020748,
glysoja_020760, glysoja_020789, glysoja_020817, glysoja_020830, glysoja_020873, glysoja_020897, glysoja_020975, glysoja_020976, glysoja_021009, glysoja_021020, glysoja_021103, glysoja_021105, glysoja_021154, glysoja_021204, glysoja_021226, glysoja_021232, glysoja_021249, glysoja_021264, glysoja_021286, glysoja_021303, glysoja_021304, glysoja_021373, glysoja_021384, glysoja_021388, glysoja_021424,
glysoja_021476, glysoja_021482, glysoja_021497, glysoja_021525, glysoja_021546, glysoja_021547, glysoja_021709, glysoja_021752, glysoja_021805, glysoja_021832, glysoja_021840, glysoja_021879, glysoja_021895, glysoja_021929, glysoja_021930, glysoja_021955, glysoja_021961, glysoja_022001, glysoja_022006, glysoja_022011, glysoja_022037, glysoja_022081, glysoja_022092, glysoja_022108, glysoja_022171,
glysoja_022174, glysoja_022225, glysoja_022227, glysoja_022248, glysoja_022289, glysoja_022311, glysoja_022443, glysoja_022463, glysoja_022465, glysoja_022474, glysoja_022557, glysoja_022567, glysoja_022568, glysoja_022591, glysoja_022613, glysoja_022676, glysoja_022699, glysoja_022732, glysoja_022737, glysoja_022748, glysoja_022758, glysoja_022764, glysoja_022765, glysoja_022771, glysoja_022882,
glysoja_022976, glysoja_023073, glysoja_023078, glysoja_023084, glysoja_023122, glysoja_023140, glysoja_023210, glysoja_023215, glysoja_023232, glysoja_023236, glysoja_023255, glysoja_023268, glysoja_023274, glysoja_023343, glysoja_023370, glysoja_023474, glysoja_023542, glysoja_023558, glysoja_023611, glysoja_023627, glysoja_023628, glysoja_023629, glysoja_023649, glysoja_023656, glysoja_023694,
glysoja_023706, glysoja_023738, glysoja_023823, glysoja_023852, glysoja_023863, glysoja_023909, glysoja_023931, glysoja_023932, glysoja_023949, glysoja_023953, glysoja_023967, glysoja_023981, glysoja_024005, glysoja_024006, glysoja_024021, glysoja_024023, glysoja_024048, glysoja_024161, glysoja_024175, glysoja_024181, glysoja_024206, glysoja_024233, glysoja_024240, glysoja_024273, glysoja_024280,
glysoja_024340, glysoja_024372, glysoja_024398, glysoja_024400, glysoja_024419, glysoja_024450, glysoja_024535, glysoja_024536, glysoja_024553, glysoja_024570, glysoja_024585, glysoja_024602, glysoja_024673, glysoja_024711, glysoja_024719, glysoja_024801, glysoja_024853, glysoja_024876, glysoja_024928, glysoja_024952, glysoja_024964, glysoja_024972, glysoja_024989, glysoja_025032, glysoja_025050,
glysoja_025084, glysoja_025211, glysoja_025268, glysoja_025271, glysoja_025299, glysoja_025374, glysoja_025403, glysoja_025411, glysoja_025449, glysoja_025463, glysoja_025482, glysoja_025613, glysoja_025617, glysoja_025648, glysoja_025759, glysoja_025820, glysoja_025854, glysoja_025909, glysoja_025975, glysoja_025980, glysoja_026048, glysoja_026081, glysoja_026122, glysoja_026129, glysoja_026136,
glysoja_026160, glysoja_026205, glysoja_026246, glysoja_026252, glysoja_026254, glysoja_026255, glysoja_026271, glysoja_026280, glysoja_026294, glysoja_026325, glysoja_026341, glysoja_026344, glysoja_026345, glysoja_026372, glysoja_026396, glysoja_026509, glysoja_026561, glysoja_026587, glysoja_026673, glysoja_026703, glysoja_026724, glysoja_026743, glysoja_026750, glysoja_026772, glysoja_026792,
glysoja_026826, glysoja_026843, glysoja_026851, glysoja_026856, glysoja_026857, glysoja_026919, glysoja_026924, glysoja_027019, glysoja_027052, glysoja_027093, glysoja_027106, glysoja_027107, glysoja_027126, glysoja_027159, glysoja_027192, glysoja_027193, glysoja_027231, glysoja_027246, glysoja_027282, glysoja_027323, glysoja_027328, glysoja_027365, glysoja_027382, glysoja_027402, glysoja_027403,
glysoja_027405, glysoja_027415, glysoja_027426, glysoja_027483, glysoja_027548, glysoja_027593, glysoja_027611, glysoja_027615, glysoja_027654, glysoja_027708, glysoja_027714, glysoja_027729, glysoja_027740, glysoja_027751, glysoja_027821, glysoja_027893, glysoja_027919, glysoja_027933, glysoja_027976, glysoja_028031, glysoja_028032, glysoja_028041, glysoja_028097, glysoja_028161, glysoja_028179,
glysoja_028208, glysoja_028220, glysoja_028245, glysoja_028248, glysoja_028258, glysoja_028299, glysoja_028316, glysoja_028327, glysoja_028333, glysoja_028338, glysoja_028353, glysoja_028355, glysoja_028379, glysoja_028389, glysoja_028396, glysoja_028463, glysoja_028464, glysoja_028475, glysoja_028524, glysoja_028527, glysoja_028557, glysoja_028574, glysoja_028592, glysoja_028612, glysoja_028670,
glysoja_028711, glysoja_028765, glysoja_028797, glysoja_028804, glysoja_028851, glysoja_028900, glysoja_028902, glysoja_028919, glysoja_028929, glysoja_028939, glysoja_028997, glysoja_029038, glysoja_029055, glysoja_029079, glysoja_029080, glysoja_029121, glysoja_029288, glysoja_029293, glysoja_029297, glysoja_029331, glysoja_029338, glysoja_029341, glysoja_029347, glysoja_029353, glysoja_029370,
glysoja_029387, glysoja_029465, glysoja_029525, glysoja_029535, glysoja_029559, glysoja_029561, glysoja_029585, glysoja_029606, glysoja_029638, glysoja_029644, glysoja_029651, glysoja_029667, glysoja_029725, glysoja_029727, glysoja_029737, glysoja_029738, glysoja_029740, glysoja_029745, glysoja_029747, glysoja_029765, glysoja_029786, glysoja_029797, glysoja_029812, glysoja_029817, glysoja_029818,
glysoja_029819, glysoja_029842, glysoja_029879, glysoja_029883, glysoja_029889, glysoja_029896, glysoja_029897, glysoja_029899, glysoja_029901, glysoja_029902, glysoja_029981, glysoja_029992, glysoja_030003, glysoja_030080, glysoja_030106, glysoja_030107, glysoja_030133, glysoja_030172, glysoja_030195, glysoja_030221, glysoja_030222, glysoja_030223, glysoja_030246, glysoja_030262, glysoja_030307,
glysoja_030322, glysoja_030340, glysoja_030354, glysoja_030366, glysoja_030406, glysoja_030420, glysoja_030428, glysoja_030444, glysoja_030572, glysoja_030577, glysoja_030582, glysoja_030608, glysoja_030623, glysoja_030647, glysoja_030652, glysoja_030665, glysoja_030697, glysoja_030703, glysoja_030731, glysoja_030759, glysoja_030762, glysoja_030798, glysoja_030861, glysoja_030895, glysoja_030946,
glysoja_031041, glysoja_031045, glysoja_031074, glysoja_031083, glysoja_031107, glysoja_031139, glysoja_031172, glysoja_031173, glysoja_031194, glysoja_031224, glysoja_031229, glysoja_031258, glysoja_031262, glysoja_031272, glysoja_031288, glysoja_031305, glysoja_031315, glysoja_031369, glysoja_031373, glysoja_031395, glysoja_031420, glysoja_031487, glysoja_031587, glysoja_031606, glysoja_031609,
glysoja_031628, glysoja_031680, glysoja_031696, glysoja_031722, glysoja_031740, glysoja_031748, glysoja_031767, glysoja_031790, glysoja_031811, glysoja_031819, glysoja_031862, glysoja_031863, glysoja_031915, glysoja_031929, glysoja_031965, glysoja_031990, glysoja_032040, glysoja_032058, glysoja_032065, glysoja_032080, glysoja_032178, glysoja_032223, glysoja_032224, glysoja_032229, glysoja_032247,
glysoja_032302, glysoja_032339, glysoja_032347, glysoja_032354, glysoja_032369, glysoja_032434, glysoja_032435, glysoja_032455, glysoja_032506, glysoja_032522, glysoja_032582, glysoja_032676, glysoja_032696, glysoja_032701, glysoja_032710, glysoja_032812, glysoja_032816, glysoja_032858, glysoja_032902, glysoja_032912, glysoja_032929, glysoja_032952, glysoja_032975, glysoja_032980, glysoja_033019,
glysoja_033026, glysoja_033083, glysoja_033109, glysoja_033117, glysoja_033135, glysoja_033152, glysoja_033153, glysoja_033206, glysoja_033231, glysoja_033245, glysoja_033264, glysoja_033292, glysoja_033349, glysoja_033362, glysoja_033389, glysoja_033415, glysoja_033468, glysoja_033532, glysoja_033554, glysoja_033575, glysoja_033653, glysoja_033655, glysoja_033708, glysoja_033716, glysoja_033757,
glysoja_033774, glysoja_033795, glysoja_033813, glysoja_033837, glysoja_033907, glysoja_033927, glysoja_033987, glysoja_034033, glysoja_034103, glysoja_034230, glysoja_034243, glysoja_034294, glysoja_034318, glysoja_034341, glysoja_034357, glysoja_034360, glysoja_034385, glysoja_034392, glysoja_034504, glysoja_034578, glysoja_034579, glysoja_034581, glysoja_034637, glysoja_034665, glysoja_034676,
glysoja_034681, glysoja_034695, glysoja_034721, glysoja_034727, glysoja_034729, glysoja_034781, glysoja_034786, glysoja_034844, glysoja_034868, glysoja_035025, glysoja_035077, glysoja_035102, glysoja_035125, glysoja_035152, glysoja_035165, glysoja_035171, glysoja_035198, glysoja_035237, glysoja_035258, glysoja_035270, glysoja_035276, glysoja_035277, glysoja_035278, glysoja_035283, glysoja_035284,
glysoja_035321, glysoja_035354, glysoja_035362, glysoja_035366, glysoja_035384, glysoja_035389, glysoja_035412, glysoja_035436, glysoja_035535, glysoja_035556, glysoja_035560, glysoja_035566, glysoja_035595, glysoja_035642, glysoja_035699, glysoja_035721, glysoja_035728, glysoja_035770, glysoja_035794, glysoja_035842, glysoja_035885, glysoja_035908, glysoja_035926, glysoja_035936, glysoja_035954,
glysoja_035976, glysoja_035981, glysoja_036001, glysoja_036066, glysoja_036067, glysoja_036146, glysoja_036176, glysoja_036179, glysoja_036187, glysoja_036194, glysoja_036268, glysoja_036270, glysoja_036373, glysoja_036413, glysoja_036436, glysoja_036487, glysoja_036499, glysoja_036549, glysoja_036572, glysoja_036575, glysoja_036599, glysoja_036642, glysoja_036669, glysoja_036674, glysoja_036712,
glysoja_036745, glysoja_036758, glysoja_036773, glysoja_036781, glysoja_036814, glysoja_036826, glysoja_036827, glysoja_036833, glysoja_036868, glysoja_036869, glysoja_036875, glysoja_036970, glysoja_036985, glysoja_037003, glysoja_037054, glysoja_037064, glysoja_037088, glysoja_037095, glysoja_037098, glysoja_037131, glysoja_037172, glysoja_037186, glysoja_037224, glysoja_037344, glysoja_037349,
glysoja_037350, glysoja_037401, glysoja_037421, glysoja_037466, glysoja_037496, glysoja_037536, glysoja_037643, glysoja_037649, glysoja_037656, glysoja_037694, glysoja_037711, glysoja_037712, glysoja_037719, glysoja_037795, glysoja_037841, glysoja_037845, glysoja_037863, glysoja_037872, glysoja_037922, glysoja_037923, glysoja_037933, glysoja_038044, glysoja_038068, glysoja_038090, glysoja_038093,
glysoja_038188, glysoja_038191, glysoja_038206, glysoja_038217, glysoja_038239, glysoja_038263, glysoja_038274, glysoja_038329, glysoja_038437, glysoja_038451, glysoja_038475, glysoja_038512, glysoja_038513, glysoja_038517, glysoja_038556, glysoja_038588, glysoja_038611, glysoja_038656, glysoja_038671, glysoja_038699, glysoja_038721, glysoja_038859, glysoja_038876, glysoja_038879, glysoja_038915,
glysoja_038969, glysoja_038971, glysoja_038977, glysoja_039024, glysoja_039096, glysoja_039168, glysoja_039211, glysoja_039217, glysoja_039237, glysoja_039311, glysoja_039398, glysoja_039576, glysoja_039661, glysoja_039673, glysoja_039678, glysoja_039682, glysoja_039688, glysoja_039698, glysoja_039730, glysoja_039773, glysoja_039793, glysoja_039812, glysoja_039818, glysoja_039819, glysoja_039835,
glysoja_039914, glysoja_039921, glysoja_039980, glysoja_039991, glysoja_040007, glysoja_040052, glysoja_040065, glysoja_040077, glysoja_040079, glysoja_040102, glysoja_040104, glysoja_040149, glysoja_040191, glysoja_040240, glysoja_040242, glysoja_040266, glysoja_040295, glysoja_040302, glysoja_040318, glysoja_040319, glysoja_040486, glysoja_040532, glysoja_040617, glysoja_040643, glysoja_040702,
glysoja_040710, glysoja_040730, glysoja_040736, glysoja_040739, glysoja_040808, glysoja_040837, glysoja_040850, glysoja_040882, glysoja_040904, glysoja_040934, glysoja_040946, glysoja_040957, glysoja_041017, glysoja_041049, glysoja_041052, glysoja_041068, glysoja_041074, glysoja_041111, glysoja_041120, glysoja_041163, glysoja_041166, glysoja_041229, glysoja_041239, glysoja_041278, glysoja_041280,
glysoja_041291, glysoja_041337, glysoja_041363, glysoja_041398, glysoja_041399, glysoja_041402, glysoja_041413, glysoja_041440, glysoja_041468, glysoja_041473, glysoja_041503, glysoja_041510, glysoja_041533, glysoja_041602, glysoja_041631, glysoja_041685, glysoja_041686, glysoja_041688, glysoja_041784, glysoja_041904, glysoja_041936, glysoja_041949, glysoja_041968, glysoja_041985, glysoja_041989,
glysoja_041993, glysoja_041997, glysoja_042007, glysoja_042013, glysoja_042016, glysoja_042033, glysoja_042037, glysoja_042129, glysoja_042186, glysoja_042289, glysoja_042397, glysoja_042415, glysoja_042456, glysoja_042461, glysoja_042467, glysoja_042477, glysoja_042498, glysoja_042520, glysoja_042574, glysoja_042610, glysoja_042627, glysoja_042667, glysoja_042715, glysoja_042741, glysoja_042757,
glysoja_042783, glysoja_042859, glysoja_042901, glysoja_042903, glysoja_042907, glysoja_042964, glysoja_042965, glysoja_042973, glysoja_043007, glysoja_043044, glysoja_043045, glysoja_043046, glysoja_043146, glysoja_043154, glysoja_043179, glysoja_043180, glysoja_043194, glysoja_043211, glysoja_043231, glysoja_043246, glysoja_043300, glysoja_043366, glysoja_043372, glysoja_043442, glysoja_043465,
glysoja_043472, glysoja_043485, glysoja_043501, glysoja_043511, glysoja_043533, glysoja_043550, glysoja_043551, glysoja_043564, glysoja_043684, glysoja_043692, glysoja_043727, glysoja_043749, glysoja_043764, glysoja_043765, glysoja_043794, glysoja_043819, glysoja_043822, glysoja_043824, glysoja_043826, glysoja_043827, glysoja_043854, glysoja_043862, glysoja_043868, glysoja_043921, glysoja_043933,
glysoja_043990, glysoja_044080, glysoja_044113, glysoja_044118, glysoja_044167, glysoja_044205, glysoja_044217, glysoja_044225, glysoja_044247, glysoja_044272, glysoja_044323, glysoja_044353, glysoja_044405, glysoja_044408, glysoja_044426, glysoja_044448, glysoja_044451, glysoja_044457, glysoja_044482, glysoja_044507, glysoja_044512, glysoja_044532, glysoja_044533, glysoja_044535, glysoja_044545,
glysoja_044584, glysoja_044617, glysoja_044665, glysoja_044671, glysoja_044682, glysoja_044698, glysoja_044724, glysoja_044793, glysoja_044797, glysoja_044803, glysoja_044819, glysoja_044846, glysoja_044847, glysoja_044891, glysoja_044904, glysoja_044906, glysoja_044999, glysoja_045053, glysoja_045072, glysoja_045083, glysoja_045157, glysoja_045180, glysoja_045183, glysoja_045186, glysoja_045198,
glysoja_045245, glysoja_045250, glysoja_045251, glysoja_045257, glysoja_045285, glysoja_045288, glysoja_045289, glysoja_045297, glysoja_045323, glysoja_045332, glysoja_045337, glysoja_045433, glysoja_045502, glysoja_045516, glysoja_045537, glysoja_045639, glysoja_045640, glysoja_045645, glysoja_045669, glysoja_045685, glysoja_045686, glysoja_045695, glysoja_045709, glysoja_045717, glysoja_045758,
glysoja_045828, glysoja_045856, glysoja_045910, glysoja_045959, glysoja_046047, glysoja_046115, glysoja_046146, glysoja_046169, glysoja_046185, glysoja_046198, glysoja_046296, glysoja_046356, glysoja_046406, glysoja_046495, glysoja_046502, glysoja_046537, glysoja_046546, glysoja_046598, glysoja_046682, glysoja_046709, glysoja_046721, glysoja_046726, glysoja_046727, glysoja_046750, glysoja_046767,
glysoja_046777, glysoja_046823, glysoja_046877, glysoja_046940, glysoja_046951, glysoja_046979, glysoja_046995, glysoja_047008, glysoja_047012, glysoja_047020, glysoja_047090, glysoja_047092, glysoja_047116, glysoja_047119, glysoja_047135, glysoja_047148, glysoja_047199, glysoja_047209, glysoja_047235, glysoja_047247, glysoja_047252, glysoja_047257, glysoja_047258, glysoja_047336, glysoja_047341,
glysoja_047369, glysoja_047493, glysoja_047500, glysoja_047547, glysoja_047548, glysoja_047598, glysoja_047625, glysoja_047725, glysoja_047734, glysoja_047846, glysoja_047941, glysoja_047960, glysoja_047985, glysoja_048006, glysoja_048012, glysoja_048041, glysoja_048097, glysoja_048102, glysoja_048106, glysoja_048176, glysoja_048183, glysoja_048191, glysoja_048250, glysoja_048364, glysoja_048393,
glysoja_048402, glysoja_048468, glysoja_048480, glysoja_048558, glysoja_048652, glysoja_048715, glysoja_048730, glysoja_048756, glysoja_048758, glysoja_048781, glysoja_048795, glysoja_048826, glysoja_048889, glysoja_048891, glysoja_048907, glysoja_048909, glysoja_048913, glysoja_048971, glysoja_048985, glysoja_049024, glysoja_049086, glysoja_049090, glysoja_049126, glysoja_049213, glysoja_049287,
glysoja_049324, glysoja_049336, glysoja_049340, glysoja_049406, glysoja_049430, glysoja_049451, glysoja_049456, glysoja_049536, glysoja_049545, glysoja_049562, glysoja_049684, glysoja_049713, glysoja_049727, glysoja_049744, glysoja_049758, glysoja_049782, glysoja_049797, glysoja_049931, glysoja_049956, glysoja_049991, glysoja_050014, glysoja_050081, glysoja_050134, glysoja_050196, glysoja_050204,
glysoja_050240, glysoja_050251, glysoja_050286, glysoja_050292, glysoja_050319, glysoja_050336, glysoja_050364, glysoja_050368, glysoja_050388
